LPS O-antigen biosynthesis in Pseudomonas silesiensis

Class: Bacterial outer membrane biogenesis. Proteins placed by automatic annotation (unreviewed entries).

Member: dTDP-4-dehydrorhamnose reductase (EC 1.1.1.133). Genes: PMA3_27005 (A0A191Z0U9), PMA3_20895 (A0A191Z2N2)
  dTDP-beta-L-rhamnose + NADP(+) = dTDP-4-dehydro-beta-L-rhamnose + NADPH + H(+) [RHEA:21796]
